Organism: Rhodococcoides fascians. Proteins placed by automatic annotation (unreviewed entries).

Sub-pathway: 2-amino-4-hydroxy-6-hydroxymethyl-7,8-dihydropteridine diphosphate from 7,8-dihydroneopterin triphosphate
Step 3 of 4: dihydroneopterin aldolase (EC 4.1.2.25); 7,8-dihydroneopterin oxygenase (EC 1.13.11.81). Genes: folB (A3Q41_00857, A0A143QG81)
  7,8-dihydroneopterin = 6-hydroxymethyl-7,8-dihydropterin + glycolaldehyde [RHEA:10540]
  7,8-dihydroneopterin + O2 = 7,8-dihydroxanthopterin + glycolaldehyde + formate + H(+) [RHEA:45332]
Step 4 of 4: 2-amino-4-hydroxy-6-hydroxymethyldihydropteridine diphosphokinase (EC 2.7.6.3). Genes: folK (A3Q41_00856, A0A143QGX2)
  6-hydroxymethyl-7,8-dihydropterin + ATP = (7,8-dihydropterin-6-yl)methyl diphosphate + AMP + H(+) [RHEA:11412]

Sub-pathway: 7,8-dihydrofolate from 2-amino-4-hydroxy-6-hydroxymethyl-7,8-dihydropteridine diphosphate and 4-aminobenzoate
Step 1 of 2: dihydropteroate synthase (EC 2.5.1.15). Genes: folP1 (A3Q41_00858, A0A143QH67), folP (A3Q41_01244, A0A143QHC8)
  (7,8-dihydropterin-6-yl)methyl diphosphate + 4-aminobenzoate = 7,8-dihydropteroate + diphosphate [RHEA:19949]

Sub-pathway: 5,6,7,8-tetrahydrofolate from 7,8-dihydrofolate
Step 1 of 1: dihydrofolate reductase (EC 1.5.1.3). Genes: folA (A3Q41_02718, A0A143QNE4)
  (6S)-5,6,7,8-tetrahydrofolate + NADP(+) = 7,8-dihydrofolate + NADPH + H(+) [RHEA:15009]

Not placed at a step:
Other members. Genes: folP2 (A3Q41_00226, A0A143QES0)

Pathway: tetrahydrofolate biosynthesis (cofactor biosynthesis) in Rhodococcoides fascians.
